Pyruvate fermentation to lactate in Bifidobacterium stellenboschense

Class: Fermentation. Proteins placed by automatic annotation (unreviewed entries).

Sub-pathway: (S)-lactate from pyruvate
Step 1 of 1: L-lactate dehydrogenase (EC 1.1.1.27). Genes: ldh (BSTEL_0273, A0A087DPV2), ldh (BSTEL_0697, A0A087DQT6), ldh (BSTEL_0910, A0A087E087)
  (S)-lactate + NAD(+) = pyruvate + NADH + H(+) [RHEA:23444]
